Alanine, aspartate and glutamate metabolism in Photobacterium phosphoreum
Subsystem of Photobacterium_phosphoreum_S39_bc34__testmultiplegenomes.RAST.fbamodel (TheMEMOLab/SalmonMicrobialGenomeAtlas_SMGA), a genome-scale metabolic model of Photobacterium phosphoreum. It holds 22 reactions and 33 genes.
The model file names no subsystems; reactions are grouped by the subsystem or pathway that their identifiers have in BiGG, VMH, KEGG or MetaCyc, so a group may be only a fragment of its pathway.

1. Succinate-semialdehyde:NADP+ oxidoreductase, EC 1.2.1.16, 1.2.1.79
   H2O + NADP + 4-Oxobutanoate -> NADPH + Succinate + 2 H+  (cytosol_0)
   Genes: Photobacterium_phosphoreum_S39_bc34__testmultiplegenomes.RAST.CDS.2910

2. N-Acetyl-L-aspartate amidohydrolase, EC 3.5.1.15
   H2O + N-Acetyl-L-aspartate <-> Acetate + L-Aspartate  (cytosol_0)
   Genes: Photobacterium_phosphoreum_S39_bc34__testmultiplegenomes.RAST.CDS.3914

3. L-Aspartic acid:oxygen oxidoreductase (deaminating), EC 1.4.3.16, 1.4.3.2
   H2O + O2 + L-Aspartate -> NH3 + H2O2 + Oxaloacetate  (cytosol_0)
   Genes: Photobacterium_phosphoreum_S39_bc34__testmultiplegenomes.RAST.CDS.2321

4. L-Aspartate:2-oxoglutarate aminotransferase, EC 2.6.1.1
   2-Oxoglutarate + L-Aspartate <-> L-Glutamate + Oxaloacetate  (cytosol_0)
   Genes: Photobacterium_phosphoreum_S39_bc34__testmultiplegenomes.RAST.CDS.3848 or Photobacterium_phosphoreum_S39_bc34__testmultiplegenomes.RAST.CDS.713

5. L-Alanine:2-oxoglutarate aminotransferase, EC 2.6.1.2
   2-Oxoglutarate + L-Alanine <-> Pyruvate + L-Glutamate  (cytosol_0)
   Genes: Photobacterium_phosphoreum_S39_bc34__testmultiplegenomes.RAST.CDS.2673

6. L-Alanine:glyoxylate aminotransferase, EC 2.6.1.44
   L-Alanine + Glyoxalate <-> Pyruvate + Glycine  (cytosol_0)
   Genes: Photobacterium_phosphoreum_S39_bc34__testmultiplegenomes.RAST.CDS.2130

7. L-Alanine:NAD+ oxidoreductase (deaminating), EC 1.4.1.1
   H2O + NAD + L-Alanine <-> NADH + NH3 + Pyruvate + H+  (cytosol_0)
   Genes: Photobacterium_phosphoreum_S39_bc34__testmultiplegenomes.RAST.CDS.1010

8. L glutamine D fructose 6 phosphate isomerase deaminating, EC 2.6.1.16
   L-Glutamine + D-fructose-6-phosphate <-> L-Glutamate + D-Glucosamine phosphate  (cytosol_0)
   Genes: Photobacterium_phosphoreum_S39_bc34__testmultiplegenomes.RAST.CDS.1821

9. L-Glutamate:NAD+ oxidoreductase (deaminating), EC 1.4.1.2, 1.4.1.3, 1.4.1.4
   H2O + NAD + L-Glutamate <-> NADH + NH3 + 2-Oxoglutarate + H+  (cytosol_0)
   Genes: Photobacterium_phosphoreum_S39_bc34__testmultiplegenomes.RAST.CDS.377

10. L-Glutamate:NADP+ oxidoreductase (deaminating), EC 1.4.1.3, 1.4.1.4
   H2O + NADP + L-Glutamate <-> NADPH + NH3 + 2-Oxoglutarate + H+  (cytosol_0)
   Genes: (Photobacterium_phosphoreum_S39_bc34__testmultiplegenomes.RAST.CDS.3274 or Photobacterium_phosphoreum_S39_bc34__testmultiplegenomes.RAST.CDS.1426 or Photobacterium_phosphoreum_S39_bc34__testmultiplegenomes.RAST.CDS.3747 or Photobacterium_phosphoreum_S39_bc34__testmultiplegenomes.RAST.CDS.1424 or Photobacterium_phosphoreum_S39_bc34__testmultiplegenomes.RAST.CDS.4163) or (Photobacterium_phosphoreum_S39_bc34__testmultiplegenomes.RAST.CDS.1427 or Photobacterium_phosphoreum_S39_bc34__testmultiplegenomes.RAST.CDS.1425)

11. L-Glutamate:NADP+ oxidoreductase (transaminating), EC 1.4.1.13
   NADP + 2 L-Glutamate <-> NADPH + 2-Oxoglutarate + L-Glutamine + H+  (cytosol_0)
   Genes: (Photobacterium_phosphoreum_S39_bc34__testmultiplegenomes.RAST.CDS.1427 or Photobacterium_phosphoreum_S39_bc34__testmultiplegenomes.RAST.CDS.1425) and (Photobacterium_phosphoreum_S39_bc34__testmultiplegenomes.RAST.CDS.1426 or Photobacterium_phosphoreum_S39_bc34__testmultiplegenomes.RAST.CDS.3747 or Photobacterium_phosphoreum_S39_bc34__testmultiplegenomes.RAST.CDS.1424 or Photobacterium_phosphoreum_S39_bc34__testmultiplegenomes.RAST.CDS.3274 or Photobacterium_phosphoreum_S39_bc34__testmultiplegenomes.RAST.CDS.4163)

12. L-aspartate:L-glutamine amido-ligase (AMP-forming), EC 6.3.5.4
   H2O + ATP + L-Aspartate + L-Glutamine -> PPi + AMP + L-Glutamate + 2 H+ + L-Asparagine  (cytosol_0)
   Genes: Photobacterium_phosphoreum_S39_bc34__testmultiplegenomes.RAST.CDS.976

13. L-Glutamate:ammonia ligase (ADP-forming), EC 6.3.1.2
   ATP + NH3 + L-Glutamate -> ADP + Phosphate + L-Glutamine + H+  (cytosol_0)
   Genes: Photobacterium_phosphoreum_S39_bc34__testmultiplegenomes.RAST.CDS.1729

14. L-Glutamine amidohydrolase, EC 3.5.1.2, 3.5.1.38, 6.3.5.4
   H2O + L-Glutamine -> NH3 + L-Glutamate  (cytosol_0)
   Genes: (Photobacterium_phosphoreum_S39_bc34__testmultiplegenomes.RAST.CDS.2259 or Photobacterium_phosphoreum_S39_bc34__testmultiplegenomes.RAST.CDS.2382) or Photobacterium_phosphoreum_S39_bc34__testmultiplegenomes.RAST.CDS.1375 or Photobacterium_phosphoreum_S39_bc34__testmultiplegenomes.RAST.CDS.1376

15. L glutamate 1 carboxy lyase 4 aminobutanoate forming, EC 4.1.1.15
   L-Glutamate + H+ -> CO2 + GABA  (cytosol_0)
   Genes: Photobacterium_phosphoreum_S39_bc34__testmultiplegenomes.RAST.CDS.2381 or Photobacterium_phosphoreum_S39_bc34__testmultiplegenomes.RAST.CDS.136

16. S 1 pyrroline 5 carboxylate NADP plus oxidoreductase, EC 1.5.1.12
   2 H2O + NADP + 1-Pyrroline-5-carboxylate <-> NADPH + L-Glutamate + H+  (cytosol_0)
   Genes: Photobacterium_phosphoreum_S39_bc34__testmultiplegenomes.RAST.CDS.4243

17. L-Asparagine amidohydrolase, EC 3.5.1.1, 3.5.1.38
   H2O + L-Asparagine -> NH3 + L-Aspartate  (cytosol_0)
   Genes: Photobacterium_phosphoreum_S39_bc34__testmultiplegenomes.RAST.CDS.2711 or Photobacterium_phosphoreum_S39_bc34__testmultiplegenomes.RAST.CDS.3932

18. aspartate racemase, EC 5.1.1.13
   L-Aspartate <-> D-Aspartate  (cytosol_0)
   Genes: Photobacterium_phosphoreum_S39_bc34__testmultiplegenomes.RAST.CDS.7

19. L-Citrulline:L-aspartate ligase (AMP-forming), EC 6.3.4.5
   ATP + L-Aspartate + Citrulline -> PPi + AMP + 2 H+ + L-Argininosuccinate  (cytosol_0)
   Genes: Photobacterium_phosphoreum_S39_bc34__testmultiplegenomes.RAST.CDS.2052

20. 2 Nomega L argininosuccinate arginine lyase fumarate forming, EC 4.3.2.1
   L-Argininosuccinate <-> L-Arginine + Fumarate  (cytosol_0)
   Genes: Photobacterium_phosphoreum_S39_bc34__testmultiplegenomes.RAST.CDS.2053

21. L-Aspartate ammonia-lyase, EC 3.5.1.38, 4.3.1.1
   L-Aspartate <-> NH3 + Fumarate  (cytosol_0)
   Genes: Photobacterium_phosphoreum_S39_bc34__testmultiplegenomes.RAST.CDS.1639

22. Carbon dioxide ammonia ligase ADP forming carbamate phosphorylating, EC 6.3.4.16, 6.3.4.16-
   H2O + 2 ATP + CO2 + NH3 -> 2 ADP + Phosphate + 3 H+ + Carbamoylphosphate  (cytosol_0)
   Genes: Photobacterium_phosphoreum_S39_bc34__testmultiplegenomes.RAST.CDS.2337